Organism: Manihot esculenta
Source: MapMan bin assignment (MapMan store resource 540)

Genes assigned to this bin (1):
- LOC110599947 (mediator of RNA polymerase II transcription subunit 13)

MapMan bin: RNA biosynthesis > RNA polymerase II-dependent transcription > transcription co-activation > MEDIATOR complex > regulatory kinase module > component MED13
Identifier: 15.3.4.4.4.2
Parent bin: RNA biosynthesis > RNA polymerase II-dependent transcription > transcription co-activation > MEDIATOR complex > regulatory kinase module
